Cellular respiration > oxidative phosphorylation > cytochrome c oxidase complex > core components > component COX5b
Fragaria vesca, MapMan bin assignment (PLAZA 5.0)

Identifier: 2.4.5.1.4
Parent bin: Cellular respiration > oxidative phosphorylation > cytochrome c oxidase complex > core components

Genes assigned to this bin (2):
- FvH4_2g29600
- FvH4_6g30460
